Organism: Macaca mulatta

Ligands in cell-cell communication lists:
CD48: listed by ConnectomeDB2025; inferred from the human pair; PMID 15870174

Receptor: CD244